thiamine formation from pyrithiamine and oxythiamine (yeast) in Laminaria digitata
Subsystem of phaeogem Laminaria digitata MALE, a genome-scale metabolic model of Laminaria digitata. It holds 4 reactions and 14 genes.

reaction | equation | compartment | EC | gene rule | PMID
OHMETPYRKIN-RXN: ATP:4-amino-5-hydroxymethyl-2-methylpyrimidine 5-phosphotransferase | ATP + 4-amino-2-methyl-5-pyrimidinemethanol → H+ + ADP + 4-amino-2-methyl-5-(phosphooxymethyl)pyrimidine | cytosol | - | (L_digitata_M_contig74920_2_1) or (L_digitata_M_contig99603_1_1 and L_digitata_M_contig88516_1_1 and L_digitata_M_contig149971_1_1) or (L_digitata_M_contig88516_1_1 and L_digitata_M_contig149971_1_1) or (L_digitata_M_contig127523_1_1 and L_digitata_M_contig151299_1_1 and L_digitata_M_contig123301_1_1 and L_digitata_M_contig111344_2_1) or (L_digitata_M_contig66370_1_1) or (L_digitata_M_contig151299_1_1 and L_digitata_M_contig111344_2_1 and L_digitata_M_contig99603_1_1 and L_digitata_M_contig127523_1_1 and L_digitata_M_contig88516_1_1 and L_digitata_M_contig123301_1_1 and L_digitata_M_contig149971_1_1 and L_digitata_M_contig74920_2_1) or (L_digitata_M_contig96657_1_1) | -
PYRIMSYN3-RXN: ATP:4-amino-2-methyl-5-phosphomethylpyrimidine phosphotransferase | 4-amino-2-methyl-5-(phosphooxymethyl)pyrimidine + ATP → 4-amino-2-methyl-5-(diphosphooxymethyl)pyrimidine + ADP | cytosol | - | (L_digitata_M_contig151299_1_1 and L_digitata_M_contig111344_2_1 and L_digitata_M_contig99603_1_1 and L_digitata_M_contig127523_1_1 and L_digitata_M_contig88516_1_1 and L_digitata_M_contig123301_1_1 and L_digitata_M_contig149971_1_1 and L_digitata_M_contig74920_2_1) or (L_digitata_M_contig96657_1_1) or (L_digitata_M_contig74920_2_1) or (L_digitata_M_contig99603_1_1 and L_digitata_M_contig88516_1_1 and L_digitata_M_contig149971_1_1) or (L_digitata_M_contig88516_1_1 and L_digitata_M_contig149971_1_1) or (L_digitata_M_contig127523_1_1 and L_digitata_M_contig151299_1_1 and L_digitata_M_contig123301_1_1 and L_digitata_M_contig111344_2_1) or (L_digitata_M_contig66370_1_1) | -
THI-P-SYN-RXN: 2-Methyl-4-amino-5-hydroxymethylpyrimidine-diphosphate:4-methyl-5- | 4-methyl-5-(2-phosphooxyethyl)thiazole + 4-amino-2-methyl-5-(diphosphooxymethyl)pyrimidine + H+ → thiamine phosphate + diphosphate | cytosol | - | (L_digitata_M_contig88516_1_1 and L_digitata_M_contig149971_1_1) or (L_digitata_M_contig74920_2_1) or (L_digitata_M_contig26364_1_1) or (L_digitata_M_contig151299_1_1) or (L_digitata_M_contig99603_1_1) or (L_digitata_M_contig127523_1_1) or (L_digitata_M_contig90593_1_1) or (L_digitata_M_contig123301_1_1) or (L_digitata_M_contig138564_1_1) | -
THIAZOLSYN3-RXN: ATP:4-methyl-5-(2-hydroxyethyl)-thiazole 2-phosphotransferase | ATP + 5-(2-hydroxyethyl)-4-methylthiazole → H+ + ADP + 4-methyl-5-(2-phosphooxyethyl)thiazole | cytosol | - | L_digitata_M_contig4376_1_2 | -